Pathway: Fatty acid biosynthesis - Rhodopseudomonas palustris BisB18
KEGG pathway rpc00061
Organism: Rhodopseudomonas palustris BisB18 (Prokaryotes > Bacteria > Alphaproteobacteria > Rhodopseudomonas)
Projected from a reference pathway through KEGG orthologs, so not all of it need apply to this organism.
Class: Metabolism > Lipid metabolism

Fatty acid biosynthesis, elongation (module M00083, complete in this genome):
(1) Acetyl-[acyl-carrier protein] + Malonyl-[acyl-carrier protein] => Acetoacetyl-[acp]. Acetyl-[acyl-carrier protein] + Malonyl-[acyl-carrier protein] <=> Acetoacetyl-[acp] + CO2 + Acyl-carrier protein (R04355, EC 2.3.1.179, 2.3.1.41). Catalysed by 3-oxoacyl-[acyl-carrier-protein] synthase I: RPC_0348; 3-oxoacyl-[acyl-carrier-protein] synthase II: RPC_2108, RPC_2109, RPC_2302.
(2) Acetoacetyl-[acp] <=> (3R)-3-Hydroxybutanoyl-[acyl-carrier protein]. (3R)-3-Hydroxybutanoyl-[acyl-carrier protein] + NADP+ <=> Acetoacetyl-[acp] + NADPH + H+ (R04533, EC 1.1.1.100). Catalysed by 3-oxoacyl-[acyl-carrier protein] reductase: RPC_0108, RPC_2300, RPC_2966, RPC_3184, RPC_3795.
(3) (3R)-3-Hydroxybutanoyl-[acyl-carrier protein] <=> But-2-enoyl-[acyl-carrier protein]. (3R)-3-Hydroxybutanoyl-[acyl-carrier protein] <=> But-2-enoyl-[acyl-carrier protein] + H2O (R04428, EC 4.2.1.59). Catalysed by 3-hydroxyacyl-[acyl-carrier protein] dehydratase / trans-2-decenoyl-[acyl-carrier protein] isomerase: RPC_0349; 3-hydroxyacyl-[acyl-carrier-protein] dehydratase: RPC_2110, RPC_2446.
(4) But-2-enoyl-[acyl-carrier protein] <=> Butyryl-[acp]. Butyryl-[acp] + NAD+ <=> But-2-enoyl-[acyl-carrier protein] + NADH + H+ (R04429, EC 1.3.1.9). Catalysed by enoyl-[acyl-carrier protein] reductase I: RPC_0347, RPC_1140, RPC_1999. Alternatively: Butyryl-[acp] + NADP+ <=> But-2-enoyl-[acyl-carrier protein] + NADPH + H+ (R04430, EC 1.3.1.10). Catalysed by enoyl-[acyl-carrier protein] reductase I: RPC_0347, RPC_1140, RPC_1999.
(5) Butyryl-[acp] + Malonyl-[acyl-carrier protein] => 3-Oxohexanoyl-[acp]. Butyryl-[acp] + Malonyl-[acyl-carrier protein] <=> 3-Oxohexanoyl-[acp] + CO2 + Acyl-carrier protein (R04952, EC 2.3.1.179, 2.3.1.41). Catalysed by 3-oxoacyl-[acyl-carrier-protein] synthase I: RPC_0348; 3-oxoacyl-[acyl-carrier-protein] synthase II: RPC_2108, RPC_2109, RPC_2302.
(6) 3-Oxohexanoyl-[acp] <=> (3R)-3-Hydroxyhexanoyl-[acyl-carrier protein]. (3R)-3-Hydroxyhexanoyl-[acyl-carrier protein] + NADP+ <=> 3-Oxohexanoyl-[acp] + NADPH + H+ (R04953, EC 1.1.1.100). Catalysed by 3-oxoacyl-[acyl-carrier protein] reductase: RPC_0108, RPC_2300, RPC_2966, RPC_3184, RPC_3795.
(7) (3R)-3-Hydroxyhexanoyl-[acyl-carrier protein] <=> trans-Hex-2-enoyl-[acp]. (3R)-3-Hydroxyhexanoyl-[acyl-carrier protein] <=> trans-Hex-2-enoyl-[acp] + H2O (R04954, EC 4.2.1.59). Catalysed by 3-hydroxyacyl-[acyl-carrier protein] dehydratase / trans-2-decenoyl-[acyl-carrier protein] isomerase: RPC_0349; 3-hydroxyacyl-[acyl-carrier-protein] dehydratase: RPC_2110, RPC_2446.
(8) trans-Hex-2-enoyl-[acp] <=> Hexanoyl-[acp]. Hexanoyl-[acp] + NAD+ <=> trans-Hex-2-enoyl-[acp] + NADH + H+ (R04955, EC 1.3.1.9). Catalysed by enoyl-[acyl-carrier protein] reductase I: RPC_0347, RPC_1140, RPC_1999. Alternatively: Hexanoyl-[acp] + NADP+ <=> trans-Hex-2-enoyl-[acp] + NADPH + H+ (R04956, EC 1.3.1.10). Catalysed by enoyl-[acyl-carrier protein] reductase I: RPC_0347, RPC_1140, RPC_1999.
(9) Hexanoyl-[acp] + Malonyl-[acyl-carrier protein] => 3-Oxooctanoyl-[acp]. Hexanoyl-[acp] + Malonyl-[acyl-carrier protein] <=> 3-Oxooctanoyl-[acp] + CO2 + Acyl-carrier protein (R04957, EC 2.3.1.179, 2.3.1.41). Catalysed by 3-oxoacyl-[acyl-carrier-protein] synthase I: RPC_0348; 3-oxoacyl-[acyl-carrier-protein] synthase II: RPC_2108, RPC_2109, RPC_2302.
(10) 3-Oxooctanoyl-[acp] <=> (3R)-3-Hydroxyoctanoyl-[acyl-carrier protein]. (3R)-3-Hydroxyoctanoyl-[acyl-carrier protein] + NADP+ <=> 3-Oxooctanoyl-[acp] + NADPH + H+ (R04536, EC 1.1.1.100). Catalysed by 3-oxoacyl-[acyl-carrier protein] reductase: RPC_0108, RPC_2300, RPC_2966, RPC_3184, RPC_3795.
(11) (3R)-3-Hydroxyoctanoyl-[acyl-carrier protein] <=> trans-Oct-2-enoyl-[acp]. (3R)-3-Hydroxyoctanoyl-[acyl-carrier protein] <=> trans-Oct-2-enoyl-[acp] + H2O (R04537, EC 4.2.1.59). Catalysed by 3-hydroxyacyl-[acyl-carrier protein] dehydratase / trans-2-decenoyl-[acyl-carrier protein] isomerase: RPC_0349; 3-hydroxyacyl-[acyl-carrier-protein] dehydratase: RPC_2110, RPC_2446.
(12) trans-Oct-2-enoyl-[acp] <=> Octanoyl-[acp]. Octanoyl-[acp] + NAD+ <=> trans-Oct-2-enoyl-[acp] + NADH + H+ (R04958, EC 1.3.1.9). Catalysed by enoyl-[acyl-carrier protein] reductase I: RPC_0347, RPC_1140, RPC_1999. Alternatively: Octanoyl-[acp] + NADP+ <=> trans-Oct-2-enoyl-[acp] + NADPH + H+ (R04959, EC 1.3.1.10). Catalysed by enoyl-[acyl-carrier protein] reductase I: RPC_0347, RPC_1140, RPC_1999.
(13) Octanoyl-[acp] + Malonyl-[acyl-carrier protein] => 3-Oxodecanoyl-[acp]. Octanoyl-[acp] + Malonyl-[acyl-carrier protein] <=> 3-Oxodecanoyl-[acp] + CO2 + Acyl-carrier protein (R04960, EC 2.3.1.179, 2.3.1.41). Catalysed by 3-oxoacyl-[acyl-carrier-protein] synthase I: RPC_0348; 3-oxoacyl-[acyl-carrier-protein] synthase II: RPC_2108, RPC_2109, RPC_2302.
(14) 3-Oxodecanoyl-[acp] <=> (3R)-3-Hydroxydecanoyl-[acyl-carrier protein]. (3R)-3-Hydroxydecanoyl-[acyl-carrier protein] + NADP+ <=> 3-Oxodecanoyl-[acp] + NADPH (R04534, EC 1.1.1.100). Catalysed by 3-oxoacyl-[acyl-carrier protein] reductase: RPC_0108, RPC_2300, RPC_2966, RPC_3184, RPC_3795.
(15) (3R)-3-Hydroxydecanoyl-[acyl-carrier protein] <=> trans-Dec-2-enoyl-[acp]. (3R)-3-Hydroxydecanoyl-[acyl-carrier protein] <=> trans-Dec-2-enoyl-[acp] + H2O (R04535, EC 4.2.1.59). Catalysed by 3-hydroxyacyl-[acyl-carrier protein] dehydratase / trans-2-decenoyl-[acyl-carrier protein] isomerase: RPC_0349; 3-hydroxyacyl-[acyl-carrier-protein] dehydratase: RPC_2110, RPC_2446.
(16) trans-Dec-2-enoyl-[acp] <=> Decanoyl-[acp]. Decanoyl-[acp] + NAD+ <=> trans-Dec-2-enoyl-[acp] + NADH + H+ (R04961, EC 1.3.1.9). Catalysed by enoyl-[acyl-carrier protein] reductase I: RPC_0347, RPC_1140, RPC_1999. Alternatively: Decanoyl-[acp] + NADP+ <=> trans-Dec-2-enoyl-[acp] + NADPH + H+ (R04962, EC 1.3.1.10). Catalysed by enoyl-[acyl-carrier protein] reductase I: RPC_0347, RPC_1140, RPC_1999.
(17) Decanoyl-[acp] + Malonyl-[acyl-carrier protein] => 3-Oxododecanoyl-[acp]. Decanoyl-[acp] + Malonyl-[acyl-carrier protein] <=> 3-Oxododecanoyl-[acp] + CO2 + Acyl-carrier protein (R04963, EC 2.3.1.179, 2.3.1.41). Catalysed by 3-oxoacyl-[acyl-carrier-protein] synthase I: RPC_0348; 3-oxoacyl-[acyl-carrier-protein] synthase II: RPC_2108, RPC_2109, RPC_2302.
(18) 3-Oxododecanoyl-[acp] <=> (3R)-3-Hydroxydodecanoyl-[acyl-carrier protein]. (3R)-3-Hydroxydodecanoyl-[acyl-carrier protein] + NADP+ <=> 3-Oxododecanoyl-[acp] + NADPH + H+ (R04964, EC 1.1.1.100). Catalysed by 3-oxoacyl-[acyl-carrier protein] reductase: RPC_0108, RPC_2300, RPC_2966, RPC_3184, RPC_3795.
(19) (3R)-3-Hydroxydodecanoyl-[acyl-carrier protein] <=> trans-Dodec-2-enoyl-[acp]. (3R)-3-Hydroxydodecanoyl-[acyl-carrier protein] <=> trans-Dodec-2-enoyl-[acp] + H2O (R04965, EC 4.2.1.59). Catalysed by 3-hydroxyacyl-[acyl-carrier protein] dehydratase / trans-2-decenoyl-[acyl-carrier protein] isomerase: RPC_0349; 3-hydroxyacyl-[acyl-carrier-protein] dehydratase: RPC_2110, RPC_2446.
(20) trans-Dodec-2-enoyl-[acp] <=> Dodecanoyl-[acyl-carrier protein]. Dodecanoyl-[acyl-carrier protein] + NAD+ <=> trans-Dodec-2-enoyl-[acp] + NADH + H+ (R04724, EC 1.3.1.9). Catalysed by enoyl-[acyl-carrier protein] reductase I: RPC_0347, RPC_1140, RPC_1999. Alternatively: Dodecanoyl-[acyl-carrier protein] + NADP+ <=> trans-Dodec-2-enoyl-[acp] + NADPH + H+ (R04725, EC 1.3.1.10). Catalysed by enoyl-[acyl-carrier protein] reductase I: RPC_0347, RPC_1140, RPC_1999.
(21) Dodecanoyl-[acyl-carrier protein] + Malonyl-[acyl-carrier protein] => 3-Oxotetradecanoyl-[acp]. Dodecanoyl-[acyl-carrier protein] + Malonyl-[acyl-carrier protein] <=> 3-Oxotetradecanoyl-[acp] + CO2 + Acyl-carrier protein (R04726, EC 2.3.1.179, 2.3.1.41). Catalysed by 3-oxoacyl-[acyl-carrier-protein] synthase I: RPC_0348; 3-oxoacyl-[acyl-carrier-protein] synthase II: RPC_2108, RPC_2109, RPC_2302.
(22) 3-Oxotetradecanoyl-[acp] <=> (3R)-3-Hydroxytetradecanoyl-[acyl-carrier protein]. (3R)-3-Hydroxytetradecanoyl-[acyl-carrier protein] + NADP+ <=> 3-Oxotetradecanoyl-[acp] + NADPH + H+ (R04566, EC 1.1.1.100). Catalysed by 3-oxoacyl-[acyl-carrier protein] reductase: RPC_0108, RPC_2300, RPC_2966, RPC_3184, RPC_3795.
(23) (3R)-3-Hydroxytetradecanoyl-[acyl-carrier protein] <=> trans-Tetradec-2-enoyl-[acp]. (3R)-3-Hydroxytetradecanoyl-[acyl-carrier protein] <=> trans-Tetradec-2-enoyl-[acp] + H2O (R04568, EC 4.2.1.59). Catalysed by 3-hydroxyacyl-[acyl-carrier protein] dehydratase / trans-2-decenoyl-[acyl-carrier protein] isomerase: RPC_0349; 3-hydroxyacyl-[acyl-carrier-protein] dehydratase: RPC_2110, RPC_2446.
(24) trans-Tetradec-2-enoyl-[acp] <=> Tetradecanoyl-[acp]. Tetradecanoyl-[acp] + NAD+ <=> trans-Tetradec-2-enoyl-[acp] + NADH + H+ (R04966, EC 1.3.1.9). Catalysed by enoyl-[acyl-carrier protein] reductase I: RPC_0347, RPC_1140, RPC_1999. Alternatively: Tetradecanoyl-[acp] + NADP+ <=> trans-Tetradec-2-enoyl-[acp] + NADPH + H+ (R04967, EC 1.3.1.10). Catalysed by enoyl-[acyl-carrier protein] reductase I: RPC_0347, RPC_1140, RPC_1999.
(25) Tetradecanoyl-[acp] + Malonyl-[acyl-carrier protein] => 3-Oxohexadecanoyl-[acp]. Tetradecanoyl-[acp] + Malonyl-[acyl-carrier protein] <=> 3-Oxohexadecanoyl-[acp] + CO2 + Acyl-carrier protein (R04968, EC 2.3.1.179, 2.3.1.41). Catalysed by 3-oxoacyl-[acyl-carrier-protein] synthase I: RPC_0348; 3-oxoacyl-[acyl-carrier-protein] synthase II: RPC_2108, RPC_2109, RPC_2302.
(26) 3-Oxohexadecanoyl-[acp] <=> (3R)-3-Hydroxypalmitoyl-[acyl-carrier protein]. (3R)-3-Hydroxypalmitoyl-[acyl-carrier protein] + NADP+ <=> 3-Oxohexadecanoyl-[acp] + NADPH + H+ (R04543, EC 1.1.1.100). Catalysed by 3-oxoacyl-[acyl-carrier protein] reductase: RPC_0108, RPC_2300, RPC_2966, RPC_3184, RPC_3795.
(27) (3R)-3-Hydroxypalmitoyl-[acyl-carrier protein] <=> trans-Hexadec-2-enoyl-[acp]. (3R)-3-Hydroxypalmitoyl-[acyl-carrier protein] <=> trans-Hexadec-2-enoyl-[acp] + H2O (R04544, EC 4.2.1.59). Catalysed by 3-hydroxyacyl-[acyl-carrier protein] dehydratase / trans-2-decenoyl-[acyl-carrier protein] isomerase: RPC_0349; 3-hydroxyacyl-[acyl-carrier-protein] dehydratase: RPC_2110, RPC_2446.
(28) trans-Hexadec-2-enoyl-[acp] <=> Hexadecanoyl-[acp]. Hexadecanoyl-[acp] + NAD+ <=> trans-Hexadec-2-enoyl-[acp] + NADH + H+ (R04969, EC 1.3.1.9). Catalysed by enoyl-[acyl-carrier protein] reductase I: RPC_0347, RPC_1140, RPC_1999. Alternatively: Hexadecanoyl-[acp] + NADP+ <=> trans-Hexadec-2-enoyl-[acp] + NADPH + H+ (R04970, EC 1.3.1.10). Catalysed by enoyl-[acyl-carrier protein] reductase I: RPC_0347, RPC_1140, RPC_1999.

Fatty acid biosynthesis, initiation (module M00082, complete in this genome):
(1) Acetyl-CoA <=> Malonyl-CoA. ATP + Acetyl-CoA + HCO3- <=> ADP + Orthophosphate + Malonyl-CoA (R00742, EC 6.4.1.2). Catalysed by acetyl-CoA carboxylase, biotin carboxylase subunit: RPC_2869; acetyl-CoA carboxylase carboxyl transferase subunit alpha: RPC_0528; acetyl-CoA carboxylase carboxyl transferase subunit beta: RPC_0390; acetyl-CoA carboxylase biotin carboxyl carrier protein: RPC_2868.
(2) Malonyl-CoA => Malonyl-[acyl-carrier protein]. Malonyl-CoA + Acyl-carrier protein <=> CoA + Malonyl-[acyl-carrier protein] (R01626, EC 2.3.1.39). Catalysed by [acyl-carrier-protein] S-malonyltransferase: RPC_2298.
(3) From the substrate of step 1: Acetyl-CoA => Acetyl-[acyl-carrier protein]. Reaction R01624. No gene is listed for this step.
(4) Acetyl-[acyl-carrier protein] + Malonyl-[acyl-carrier protein] => Acetoacetyl-[acp]. Reaction R04355 (RPC_0348, RPC_2108, RPC_2109, RPC_2302), as in step 1 of module M00083.
Alternative to steps 3-4: Acetyl-CoA + Malonyl-[acyl-carrier protein] => Acetoacetyl-[acp]. Acetyl-CoA + Malonyl-[acyl-carrier protein] <=> Acetoacetyl-[acp] + CoA + CO2 (R10707, EC 2.3.1.180). Catalysed by 3-oxoacyl-[acyl-carrier-protein] synthase III: RPC_2676.

Further reactions:
Hexadecanoic acid => Palmitoyl-CoA. ATP + Hexadecanoic acid + CoA <=> AMP + Palmitoyl-CoA + Diphosphate (R01280, EC 6.2.1.3). Catalysed by long-chain-fatty-acid---CoA ligase: RPC_0861, RPC_1350, RPC_2227, RPC_2967, RPC_3202, RPC_4074, RPC_4176.
Acyl-[acyl-carrier protein] + Malonyl-[acyl-carrier protein] => 3-Oxoacyl-[acyl-carrier protein]. Acyl-[acyl-carrier protein] + Malonyl-[acyl-carrier protein] <=> 3-Oxoacyl-[acyl-carrier protein] + CO2 + Acyl-carrier protein (R02768, EC 2.3.1.179, 2.3.1.41). Catalysed by 3-oxoacyl-[acyl-carrier-protein] synthase I: RPC_0348; 3-oxoacyl-[acyl-carrier-protein] synthase II: RPC_2108, RPC_2109, RPC_2302.
3-Oxoacyl-[acyl-carrier protein] <=> (3R)-3-Hydroxyacyl-[acyl-carrier protein]. (3R)-3-Hydroxyacyl-[acyl-carrier protein] + NADP+ <=> 3-Oxoacyl-[acyl-carrier protein] + NADPH + H+ (R02767, EC 1.1.1.100). Catalysed by 3-oxoacyl-[acyl-carrier protein] reductase: RPC_0108, RPC_2300, RPC_2966, RPC_3184, RPC_3795.
(3R)-3-Hydroxyacyl-[acyl-carrier protein] <=> trans-2,3-Dehydroacyl-[acyl-carrier protein]. (3R)-3-Hydroxyacyl-[acyl-carrier protein] <=> trans-2,3-Dehydroacyl-[acyl-carrier protein] + H2O (R10208, EC 4.2.1.59). Catalysed by 3-hydroxyacyl-[acyl-carrier protein] dehydratase / trans-2-decenoyl-[acyl-carrier protein] isomerase: RPC_0349; 3-hydroxyacyl-[acyl-carrier-protein] dehydratase: RPC_2110, RPC_2446.
trans-2,3-Dehydroacyl-[acyl-carrier protein] <=> Acyl-[acyl-carrier protein]. Acyl-[acyl-carrier protein] + NAD+ <=> trans-2,3-Dehydroacyl-[acyl-carrier protein] + NADH + H+ (R01403, EC 1.3.1.9). Catalysed by enoyl-[acyl-carrier protein] reductase I: RPC_0347, RPC_1140, RPC_1999.
trans-2,3-Dehydroacyl-[acyl-carrier protein] <=> Acyl-[acyl-carrier protein]. Acyl-[acyl-carrier protein] + NADP+ <=> trans-2,3-Dehydroacyl-[acyl-carrier protein] + NADPH + H+ (R01404, EC 1.3.1.10). Catalysed by enoyl-[acyl-carrier protein] reductase I: RPC_0347, RPC_1140, RPC_1999.
Hexadecanoyl-[acp] + Malonyl-[acyl-carrier protein] => 3-Oxostearoyl-[acp]. Hexadecanoyl-[acp] + Malonyl-[acyl-carrier protein] <=> 3-Oxostearoyl-[acp] + Acyl-carrier protein + CO2 (R07762, EC 2.3.1.179, 2.3.1.41). Catalysed by 3-oxoacyl-[acyl-carrier-protein] synthase I: RPC_0348; 3-oxoacyl-[acyl-carrier-protein] synthase II: RPC_2108, RPC_2109, RPC_2302.
3-Oxostearoyl-[acp] <=> (3R)-3-Hydroxyoctadecanoyl-[acyl-carrier protein]. 3-Oxostearoyl-[acp] + NADPH + H+ <=> (3R)-3-Hydroxyoctadecanoyl-[acyl-carrier protein] + NADP+ (R07763, EC 1.1.1.100). Catalysed by 3-oxoacyl-[acyl-carrier protein] reductase: RPC_0108, RPC_2300, RPC_2966, RPC_3184, RPC_3795.
(3R)-3-Hydroxyoctadecanoyl-[acyl-carrier protein] <=> (2E)-Octadecenoyl-[acp]. (3R)-3-Hydroxyoctadecanoyl-[acyl-carrier protein] <=> (2E)-Octadecenoyl-[acp] + H2O (R07764, EC 2.3.1.-, 4.2.1.-). Catalysed by 3-hydroxyacyl-[acyl-carrier-protein] dehydratase: RPC_2110, RPC_2446.
(2E)-Octadecenoyl-[acp] <=> Octadecanoyl-[acyl-carrier protein]. (2E)-Octadecenoyl-[acp] + NADH + H+ <=> Octadecanoyl-[acyl-carrier protein] + NAD+ (R07765, EC 1.3.1.9). Catalysed by enoyl-[acyl-carrier protein] reductase I: RPC_0347, RPC_1140, RPC_1999.
trans-Dec-2-enoyl-[acp] <=> cis-Dec-3-enoyl-[acp] (R07639, EC 5.3.3.14). Catalysed by 3-hydroxyacyl-[acyl-carrier protein] dehydratase / trans-2-decenoyl-[acyl-carrier protein] isomerase: RPC_0349.
Long-chain fatty acid => Long-chain acyl-CoA. ATP + Long-chain fatty acid + CoA <=> AMP + Diphosphate + Long-chain acyl-CoA (R00390, EC 6.2.1.3). Catalysed by long-chain-fatty-acid---CoA ligase: RPC_0861, RPC_1350, RPC_2227, RPC_2967, RPC_3202, RPC_4074, RPC_4176.

Compounds on the reference map, across all species:
Acetyl-CoA; Malonyl-CoA; Palmitoyl-CoA; Acyl-[acyl-carrier protein]; Acyl-carrier protein; Hexadecanoic acid; Malonate; Long-chain fatty acid; 3-Oxoacyl-[acyl-carrier protein]; trans-2,3-Dehydroacyl-[acyl-carrier protein]; (9Z)-Octadecenoic acid; Oleoyl-[acyl-carrier protein]; Malonyl-[acyl-carrier protein]; (3R)-3-Hydroxyacyl-[acyl-carrier protein]; Octadecanoic acid; Decanoic acid; Dodecanoic acid; Long-chain acyl-CoA; Acetyl-[acyl-carrier protein]; Octadecanoyl-[acyl-carrier protein]; cis-Dec-3-enoyl-[acp]; But-2-enoyl-[acyl-carrier protein]; (3R)-3-Hydroxybutanoyl-[acyl-carrier protein]; (3R)-3-Hydroxydecanoyl-[acyl-carrier protein]; (3R)-3-Hydroxyoctanoyl-[acyl-carrier protein]; (3R)-3-Hydroxypalmitoyl-[acyl-carrier protein]; (3R)-3-Hydroxytetradecanoyl-[acyl-carrier protein]; Dodecanoyl-[acyl-carrier protein]; Acetoacetyl-[acp]; Butyryl-[acp]; 3-Oxohexanoyl-[acp]; (3R)-3-Hydroxyhexanoyl-[acyl-carrier protein]; trans-Hex-2-enoyl-[acp]; Hexanoyl-[acp]; 3-Oxooctanoyl-[acp]; trans-Oct-2-enoyl-[acp]; Octanoyl-[acp]; 3-Oxodecanoyl-[acp]; trans-Dec-2-enoyl-[acp]; Decanoyl-[acp]; 3-Oxododecanoyl-[acp]; (3R)-3-Hydroxydodecanoyl-[acyl-carrier protein]; trans-Dodec-2-enoyl-[acp]; 3-Oxotetradecanoyl-[acp]; trans-Tetradec-2-enoyl-[acp]; Tetradecanoyl-[acp]; 3-Oxohexadecanoyl-[acp]; trans-Hexadec-2-enoyl-[acp]; Hexadecanoyl-[acp]; Octanoic acid; Tetradecanoic acid; (9Z)-Hexadecenoic acid; 3-Oxostearoyl-[acp]; (3R)-3-Hydroxyoctadecanoyl-[acyl-carrier protein]; (2E)-Octadecenoyl-[acp]; Hexadecenoyl-[acyl-carrier protein]; Long-chain acyl-[acyl-carrier protein]; n-7 Unsaturated acyl-[acyl-carrier protein]

Modules complete in this genome:
beta-Oxidation, acyl-CoA synthesis (M00086)
Fatty acid biosynthesis, initiation (M00082)
Fatty acid biosynthesis, elongation (M00083)

Related pathways:
Citrate cycle (TCA cycle); Fatty acid degradation; Mycolic acid biosynthesis; beta-Alanine metabolism; Glycerolipid metabolism; Glycerophospholipid metabolism; Pyruvate metabolism; Lipoic acid metabolism
